Acetoin degradation in Promicromonospora citrea

Class: Ketone degradation. Proteins placed by automatic annotation (unreviewed entries).

Other members. Genes: GCM10010102_31010 (A0A8H9L5X5)
